MapMan bin: Lipid metabolism > lipid degradation > fatty acid degradation > alternative beta-oxidation > monofunctionial hydroxyacyl-CoA dehydrogenase
Species: Triticum turgidum
Database: MapMan bin assignment (PLAZA 5.0)
Identifier: 5.7.3.3.2
Parent bin: Lipid metabolism > lipid degradation > fatty acid degradation > alternative beta-oxidation

Genes assigned to this bin (2):
- TRITD2Bv1G038790
- TRITD2Av1G029470
